EMBL GEMs Thiobacillus denitrificans RG: Lipopolysaccharide Biosynthesis / Recycling
Organism: Thiobacillus denitrificans RG
38 reactions and 20 genes.
The model file names no subsystems; reactions are grouped by the subsystem or pathway that their identifiers have in BiGG, VMH, KEGG or MetaCyc, so a group may be only a fragment of its pathway.

1. 3-deoxy -D-manno-octulosonic -acid 8-phosphate synthase, EC 2.5.1.55
   D-Arabinose 5-phosphate + H2O + Phosphoenolpyruvate => 3-Deoxy-D-manno-octulosonate 8-phosphate + Phosphate  (cytosol)
   Genes: WP_059752002.1

2. 3-deoxy-manno-octulosonate-8-phosphatase, EC 3.1.3.45
   H2O + 3-Deoxy-D-manno-octulosonate 8-phosphate => 3-Deoxy-D-manno-2-octulosonate + Phosphate  (cytosol)
   Genes: WP_059752620.1

3. 3-deoxy-manno-octulosonate cytidylyltransferase, EC 2.7.7.38
   CTP + 3-Deoxy-D-manno-2-octulosonate => CMP-3-deoxy-D-manno-octulosonate + Diphosphate  (cytosol)
   Genes: WP_059757734.1

4. 3-deoxy-D-manno-octulosonic acid transferase, EC 2.4.99.12
   CMP-3-deoxy-D-manno-octulosonate + 2,3,2'3'-Tetrakis(beta-hydroxymyristoyl)-D-glucosaminyl-1,6-beta-D-glucosamine 1,4'-bisphosphate => CMP + H+ + KDO-lipid IV(A)  (cytosol)
   Genes: WP_059758861.1

5. 3-deoxy-D-manno-octulosonic acid transferase, EC 2.4.99.13
   CMP-3-deoxy-D-manno-octulosonate + KDO-lipid IV(A) => CMP + H+ + KDO(2)-lipid IV(A)  (cytosol)
   Genes: WP_059758861.1

6. Endotoxin Synthesis (lauroyl transferase), EC 2.3.1.241
   Dodecanoyl-ACP (n-C12:0ACP) + KDO(2)-lipid IV(A) => Acyl carrier protein + KDO(2)-lipid IV(A) with laurate  (cytosol)
   Genes: WP_059754032.1

7. UDP-N-acetylglucosamine acyltransferase, EC 2.3.1.129
   (R)-3-Hydroxytetradecanoyl-[acyl-carrier protein] + UDP-N-acetyl-D-glucosamine <=> Acyl carrier protein + UDP-3-O-(3-hydroxytetradecanoyl)-N-acetylglucosamine  (cytosol)
   Genes: WP_082708916.1 or (WP_018509429.1 and WP_082708916.1)

8. UDP-3-O-acetylglucosamine deacetylase, EC 3.5.1.108
   H2O + UDP-3-O-(3-hydroxytetradecanoyl)-N-acetylglucosamine => Acetate + UDP-3-O-(3-hydroxytetradecanoyl)-D-glucosamine  (cytosol)
   Genes: WP_059754591.1

9. UDP-3-O-(3-hydroxymyristoyl)glucosamine acyltransferase, EC 2.3.1.191
   (R)-3-Hydroxytetradecanoyl-[acyl-carrier protein] + UDP-3-O-(3-hydroxytetradecanoyl)-D-glucosamine => Acyl carrier protein + H+ + UDP-2,3-bis(3-hydroxytetradecanoyl)glucosamine  (cytosol)
   Genes: WP_059758424.1

10. Lipid A disaccaride synthase, EC 2.4.1.182
   2,3-Bis(3-hydroxytetradecanoyl)-beta-D-glucosaminyl 1-phosphate + UDP-2,3-bis(3-hydroxytetradecanoyl)glucosamine => H+ + Lipid A Disaccharide + UDP  (cytosol)
   Genes: WP_082708932.1

11. Tetraacyldisaccharide 4'kinase, EC 2.7.1.130
   ATP + Lipid A Disaccharide => ADP + H+ + 2,3,2'3'-Tetrakis(beta-hydroxymyristoyl)-D-glucosaminyl-1,6-beta-D-glucosamine 1,4'-bisphosphate  (cytosol)
   Genes: WP_088178790.1

12. UDP-sugar hydrolase, EC 3.6.1.54
   H2O + UDP-2,3-bis(3-hydroxytetradecanoyl)glucosamine => 2 H+ + 2,3-Bis(3-hydroxytetradecanoyl)-beta-D-glucosaminyl 1-phosphate + UMP  (cytosol)
   Genes: WP_059751314.1

13. Endotoxin Synthesis (myristoyl transferase), EC 2.3.1.243
   KDO(2)-lipid IV(A) with laurate + Myristoyl-ACP (n-C14:0ACP) => Acyl carrier protein + KDO(2)-lipid (A)  (cytosol)

14. Heptosyltransferase I (LPS core synthesis), EC 2.4
   ADP-L-glycero-D-manno-heptose + KDO(2)-lipid (A) => ADP + H+ + Heptosyl-kdo2-lipidA  (cytosol)
   Genes: WP_059758089.1

15. Heptosyltransferase II (LPS core synthesis), EC 2
   ADP-L-glycero-D-manno-heptose + Heptosyl-kdo2-lipidA => ADP + H+ + Heptosyl-heptosyl-kdo2-lipidA  (cytosol)

16. LPS heptose kinase I (LPS core synthesis)
   ATP + Heptosyl-heptosyl-kdo2-lipidA => ADP + H+ + Phospho-heptosyl-heptosyl-kdo2-lipidA  (cytosol)

17. Heptosyltransferase III (LPS core synthesis)
   ADP-L-glycero-D-manno-heptose + Phospho-heptosyl-heptosyl-kdo2-lipidA => ADP + H+ + Heptosyl-phospho-heptosyl-heptosyl-kdo2-lipidA  (cytosol)

18. LPS heptose kinase II (LPS core synthesis)
   ATP + Heptosyl-phospho-heptosyl-heptosyl-kdo2-lipidA => ADP + H+ + Phospho-heptosyl-phospho-heptosyl-heptosyl-kdo2-lipidA  (cytosol)

19. 3-deoxy-D-manno-octulosonic acid transferase III (LPS core biosynthesis)
   CMP-3-deoxy-D-manno-octulosonate + Phospho-heptosyl-phospho-heptosyl-heptosyl-kdo2-lipidA => CMP + H+ + Kdo-phospho-heptosyl-phospho-heptosyl-heptosyl-kdo2-lipidA  (cytosol)

20. Rhamnosyltransferase I (LPS core biosynthesis)
   DTDP-L-rhamnose + Kdo-phospho-heptosyl-phospho-heptosyl-heptosyl-kdo2-lipidA => DTDP + H+ + Inner core oligosaccharide lipid A (E coli)  (cytosol)

21. Glucosyltransferase I (LPS core synthesis)
   Inner core oligosaccharide lipid A (E coli) + UDPglucose => Glucosyl-inner core oligosaccharide lipid A + H+ + UDP  (cytosol)
   Genes: WP_082708768.1

22. Galactosyltransferase I (LPS core synthesis)
   Glucosyl-inner core oligosaccharide lipid A + UDPglucose => Galactosyl-glucosyl-inner core oligosaccharide lipid A + H+ + UDP  (cytosol)

23. Glucosyltransferase II (LPS core synthesis)
   Galactosyl-glucosyl-inner core oligosaccharide lipid A + UDPglucose => Glucosyl-galactosyl-glucosyl-inner core oligosaccharide lipid A + H+ + UDP  (cytosol)

24. Glucosyltransferase III (LPS core synthesis)
   Glucosyl-galactosyl-glucosyl-inner core oligosaccharide lipid A + UDPglucose => Glucosyl-glucosyl-galactosyl-glucosyl-inner core oligosaccharide lipid A + H+ + UDP  (cytosol)

25. Heptosyltransferase IV (LPS core synthesis), EC 2.4.1.56
   ADP-L-glycero-D-manno-heptose + Glucosyl-glucosyl-galactosyl-glucosyl-inner core oligosaccharide lipid A => ADP + Core oligosaccharide lipid A + H+  (cytosol)

26. Core oligosaccharide lipid A transport via ABC system (periplasm)
   ATP [cytosol] + Core oligosaccharide lipid A [cytosol] + H2O [cytosol] => ADP [cytosol] + H+ [cytosol] + Phosphate [cytosol] + Core oligosaccharide lipid A [periplasm]
   Genes: WP_059754072.1

27. Core oligosaccharide lipid A transport via vector (periplasm to extracellular)
   Core oligosaccharide lipid A [periplasm] => Core oligosaccharide lipid A [extracellular space]

28. Lipid A transport via ABC system (periplasm)
   ATP [cytosol] + H2O [cytosol] + KDO(2)-lipid (A) [cytosol] => ADP [cytosol] + H+ [cytosol] + Phosphate [cytosol] + KDO(2)-lipid (A) [periplasm]
   Genes: WP_059754072.1 or WP_059754790.1

29. Lipid A transport via vector (periplasm to extracellular)
   KDO(2)-lipid (A) [periplasm] => KDO(2)-lipid (A) [extracellular space]

30. Endotoxin Synthesis (palmitoleoyl ACP)
   Cis-hexadec-9-enoyl-[acyl-carrier protein] (n-C16:1) + KDO(2)-lipid IV(A) => Acyl carrier protein + KDO(2)-lipid IV(A) with palmitoleoyl  (cytosol)
   Genes: WP_059754032.1

31. Endotoxin Synthesis (myristoyl transferase)
   KDO(2)-lipid IV(A) with palmitoleoyl + Myristoyl-ACP (n-C14:0ACP) => Acyl carrier protein + Cold adapted KDO(2)-lipid (A)  (cytosol)

32. Lipid (cold) A transport via ABC system (periplasm)
   ATP [cytosol] + H2O [cytosol] + Cold adapted KDO(2)-lipid (A) [cytosol] => ADP [cytosol] + H+ [cytosol] + Phosphate [cytosol] + Cold adapted KDO(2)-lipid (A) [periplasm]
   Genes: WP_059754072.1

33. Cold lipid A transport via vector (periplasm to extracellular)
   Cold adapted KDO(2)-lipid (A) [periplasm] => Cold adapted KDO(2)-lipid (A) [extracellular space]

34. Sedoheptulose 7-phosphate isomerase, EC 5.3.1.28
   Sedoheptulose 7-phosphate => D-Glycero-D-manno-heptose 7-phosphate  (cytosol)
   Genes: WP_059758081.1

35. D-glycero-D-manno-heptose 7-phosphate kinase
   ATP + D-Glycero-D-manno-heptose 7-phosphate => ADP + D-Glycero-D-manno-heptose 1,7-bisphosphate + H+  (cytosol)
   Genes: WP_059753599.1 or WP_059758083.1

36. D-glycero-D-manno-heptose 1,7-bisphosphate phosphatase
   D-Glycero-D-manno-heptose 1,7-bisphosphate + H2O => D-Glycero-D-manno-heptose 1-phosphate + Phosphate  (cytosol)

37. D-glycero-D-manno-hepose 1-phosphate adenyltransferase, EC 2.7.7.70
   ATP + D-Glycero-D-manno-heptose 1-phosphate + H+ => ADP-D-glycero-D-manno-heptose + Diphosphate  (cytosol)
   Genes: WP_059753599.1 or WP_059758083.1

38. ADP-D-glycero-D-manno-heptose epimerase, EC 5.1.3.20
   ADP-D-glycero-D-manno-heptose => ADP-L-glycero-D-manno-heptose  (cytosol)
   Genes: WP_059758086.1

Genes: WP_059758086.1, WP_059754072.1, WP_059754032.1, WP_082708768.1, WP_059753599.1, WP_059758083.1, WP_059758089.1, WP_059757734.1, WP_059752620.1, WP_059752002.1, WP_059754790.1, WP_082708932.1, WP_059758861.1, WP_059758081.1, WP_088178790.1, WP_059758424.1, WP_082708916.1, WP_018509429.1, WP_059754591.1, WP_059751314.1